EMBL GEMs Clostridium neonatale LCDC no 99 A 005: Transport, Outer Membrane Porin
Organism: Clostridium neonatale LCDC no 99 A 005
64 reactions and 3 genes.
The model file names no subsystems; reactions are grouped by the subsystem or pathway that their identifiers have in BiGG, VMH, KEGG or MetaCyc, so a group may be only a fragment of its pathway.

- N-Acetyl-D-glucosamine [extracellular space] <=> N-Acetyl-D-glucosamine [periplasm]. N-Acetyl-D-glucosamine transport via diffusion (extracellular to periplasm), no gene assigned.
- Acetate [extracellular space] <=> Acetate [periplasm]. Acetate transport via diffusion (extracellular to periplasm), encoded by WP_058295268.1.
- Adenine [extracellular space] <=> Adenine [periplasm]. Adenine transport via diffusion (extracellular to periplasm), no gene assigned.
- L-Arginine [extracellular space] <=> L-Arginine [periplasm]. L-arginine transport via diffusion (extracellular to periplasm), no gene assigned.
- L-Aspartate [extracellular space] <=> L-Aspartate [periplasm]. L-aspartate transport via diffusion (extracellular to periplasm), no gene assigned.
- Butyrate (n-C4:0) [extracellular space] <=> Butyrate (n-C4:0) [periplasm]. Butyrate transport via diffusion (extracellular to periplasm), encoded by WP_058295268.1.
- Calcium [extracellular space] <=> Calcium [periplasm]. Calcium (Ca+2) transport via diffusion (extracellular to periplasm) (EC 3.6.3.8), encoded by WP_058295268.1.
- Cadmium [extracellular space] <=> Cadmium [periplasm]. Cadmium (Cd+2) transport via diffusion (extracellular to periplasm), encoded by WP_058295268.1.
- Chloride [extracellular space] <=> Chloride [periplasm]. Chloride (Cl-1) transport via diffusion (extracellular to periplasm), encoded by WP_058295268.1.
- CO2 [extracellular space] <=> CO2 [periplasm]. CO2 transport via diffusion (extracellular to periplasm), encoded by WP_058295268.1.
- Co2+ [extracellular space] <=> Co2+ [periplasm]. Cobalt (Co+2) transport via diffusion (extracellular to periplasm), encoded by WP_058295268.1.
- Cytosine [extracellular space] <=> Cytosine [periplasm]. Cytosine transport via diffusion (extracellular to periplasm), no gene assigned.
- Cu2+ [extracellular space] <=> Cu2+ [periplasm]. Copper (Cu+2) transport via diffusion (extracellular to periplasm), encoded by WP_058295268.1.
- L-Cysteine [extracellular space] <=> L-Cysteine [periplasm]. L-cysteine transport via diffusion (extracellular to periplasm), no gene assigned.
- D-Alanine [extracellular space] <=> D-Alanine [periplasm]. D-Alanine transport via diffusion (extracellular to periplasm), no gene assigned.
- D Arabinose [extracellular space] <=> D Arabinose [periplasm]. D-arabinose transport via diffusion (extracellular to periplasm), encoded by WP_058296858.1 or WP_083498864.1.
- Ethanol [extracellular space] <=> Ethanol [periplasm]. Ethanol transport via diffusion (extracellular to periplasm), encoded by WP_058295268.1.
- Fe2+ [extracellular space] <=> Fe2+ [periplasm]. Iron (II) transport via diffusion (extracellular to periplasm), encoded by WP_058295268.1.
- Fe3+ [extracellular space] <=> Fe3+ [periplasm]. Iron (III) transport via diffusion (extracellular to periplasm), encoded by WP_058295268.1.
- Formate [extracellular space] <=> Formate [periplasm]. Formate transport via diffusion (extracellular to periplasm), encoded by WP_058295268.1.
- D-Fructose [extracellular space] <=> D-Fructose [periplasm]. D-fructose transport via diffusion (extracellular to periplasm), no gene assigned.
- Sn-Glycero-3-phosphoethanolamine [extracellular space] <=> Sn-Glycero-3-phosphoethanolamine [periplasm]. Glycero-3-phosphoethanolamine transport via diffusion (extracellular to periplasm), no gene assigned.
- Glycerophosphoglycerol [extracellular space] <=> Glycerophosphoglycerol [periplasm]. Glycerophoglycerol transport via diffusion (extracellular to periplasm), no gene assigned.
- Glycerophosphoserine [extracellular space] <=> Glycerophosphoserine [periplasm]. Glycerophosphserine transport via diffusion (extracellular to periplasm), no gene assigned.
- D-Glucuronate [extracellular space] <=> D-Glucuronate [periplasm]. D-glucuronat transport via diffusion (extracellular to periplasm), encoded by WP_058295268.1.
- Glycerol [extracellular space] <=> Glycerol [periplasm]. Glycerol transport via diffusion (extracellular to periplasm), encoded by WP_058295268.1.
- H2O [extracellular space] <=> H2O [periplasm]. H2O transport via diffusion (extracellular to periplasm), encoded by WP_058295268.1 (can also be spontaneous).
- H2 [extracellular space] <=> H2 [periplasm]. Hydrogen transport via diffusion (extracellular to periplasm), encoded by WP_058295268.1.
- H+ [extracellular space] <=> H+ [periplasm]. Proton transport via diffusion (extracellular to periplasm), encoded by WP_058295268.1.
- Hypoxanthine [extracellular space] <=> Hypoxanthine [periplasm]. Hypoxanthine transport via diffusion (extracellular to periplasm), encoded by WP_058295268.1.
- L-Isoleucine [extracellular space] <=> L-Isoleucine [periplasm]. L-isoleucine transport via diffusion (extracellular to periplasm), encoded by WP_058295268.1.
- Myo-Inositol [extracellular space] <=> Myo-Inositol [periplasm]. Inositol transport via diffusion (extracellular to periplasm), no gene assigned.
- Potassium [extracellular space] <=> Potassium [periplasm]. Potassium transport via diffusion (extracellular to periplasm), encoded by WP_058295268.1.
- L-Leucine [extracellular space] <=> L-Leucine [periplasm]. L-leucine transport via diffusion (extracellular to periplasm), encoded by WP_058295268.1.
- L-Lysine [extracellular space] <=> L-Lysine [periplasm]. L-lysine transport via diffusion (extracellular to periplasm), encoded by WP_058295268.1.
- Methanol [extracellular space] <=> Methanol [periplasm]. Methanol transport via diffusion (extracellular to periplasm), encoded by WP_058295268.1.
- Magnesium [extracellular space] <=> Magnesium [periplasm]. Magnesium (Mg+2) transport via diffusion (extracellular to periplasm), encoded by WP_058295268.1.
- Mn2+ [extracellular space] <=> Mn2+ [periplasm]. Manganese (Mn+2) transport via diffusion (extracellular to periplasm), encoded by WP_058295268.1.
- Nitrous oxide [extracellular space] <=> Nitrous oxide [periplasm]. Nitrious oxide transport via diffusion (extracellular to periplasm), no gene assigned.
- Sodium [extracellular space] <=> Sodium [periplasm]. Sodium transport via diffusion (extracellular to periplasm), encoded by WP_058295268.1.
- Ammonium [extracellular space] <=> Ammonium [periplasm]. Ammonia transport via diffusion (extracellular to periplasm), encoded by WP_058295268.1 (can also be spontaneous).
- Nickel [extracellular space] <=> Nickel [periplasm]. Nickel transport via diffusion (extracellular to periplasm), encoded by WP_058295268.1.
- Nitrite [extracellular space] <=> Nitrite [periplasm]. Nitrite transport via diffusion (extracellular to periplasm), encoded by WP_058295268.1.
- Nitrate [extracellular space] <=> Nitrate [periplasm]. Nitrate transport via diffusion (extracellular to periplasm), encoded by WP_058295268.1.
- Oxaloacetate [extracellular space] <=> Oxaloacetate [periplasm]. Oxaloacetate transport via diffusion extracellular to periplasm (EC 5.3.2.2), encoded by WP_083498864.1.
- Phosphate [extracellular space] <=> Phosphate [periplasm]. Phosphate transport via diffusion (extracellular to periplasm), encoded by WP_058295268.1.
- Propionate (n-C3:0) [extracellular space] <=> Propionate (n-C3:0) [periplasm]. Propionate transport via diffusion, encoded by WP_058295268.1.
- L-Proline [extracellular space] <=> L-Proline [periplasm]. L-proline transport via diffusion (extracellular to periplasm), no gene assigned.
- Putrescine [extracellular space] <=> Putrescine [periplasm]. Putrescine transport via diffusion (extracellular to periplasm), no gene assigned.
- Pyruvate [extracellular space] <=> Pyruvate [periplasm]. Pyruvate transport via diffusion (extracellular to periplasm), encoded by WP_058295268.1.
- D-Ribose [extracellular space] <=> D-Ribose [periplasm]. Ribose transport via diffusion (extracellular to periplasm), no gene assigned.
- Salicin [extracellular space] <=> Salicin [periplasm]. Salicin transport transport via diffusion extracellular to periplasm, encoded by WP_058296858.1 or WP_083498864.1.
- Sulfate [extracellular space] <=> Sulfate [periplasm]. Sulfate transport via diffusion (extracellular to periplasm), encoded by WP_058295268.1.
- Spermidine [extracellular space] <=> Spermidine [periplasm]. Spermidine transport via diffusion (extracellular to periplasm), no gene assigned.
- Sucrose [extracellular space] <=> Sucrose [periplasm]. Sucrose transport transport via diffusion (extracellular to periplasm), no gene assigned.
- Taurine [extracellular space] <=> Taurine [periplasm]. Taurine transport via diffusion (extracellular to periplasm), encoded by WP_058295268.1.
- Tetrathionate [extracellular space] <=> Tetrathionate [periplasm]. Tetrathionate transport via diffusion extracellular to periplasm, encoded by WP_083498864.1.
- L-Threonine [extracellular space] <=> L-Threonine [periplasm]. L-threonine transport via diffusion (extracellular to periplasm), no gene assigned.
- Trehalose [extracellular space] <=> Trehalose [periplasm]. Trehalose transport via diffusion (extracellular to periplasm), no gene assigned.
- Thiosulfate [extracellular space] <=> Thiosulfate [periplasm]. Thiosulfate transport via diffusion (extracellular to periplasm), encoded by WP_058295268.1.
- Uracil [extracellular space] <=> Uracil [periplasm]. Uracil transport via diffusion (extracellular to periplasm), no gene assigned.
- L-Valine [extracellular space] <=> L-Valine [periplasm]. L-valine transport via diffusion (extracellular to periplasm), encoded by WP_058295268.1.
- L-Xylulose [extracellular space] <=> L-Xylulose [periplasm]. L-xylulose transport via diffusion (extracellular to periplasm), no gene assigned.
- Zinc [extracellular space] <=> Zinc [periplasm]. Zinc (Zn+2) transport via diffusion (extracellular to periplasm), encoded by WP_058295268.1.

Genes: WP_058295268.1, WP_058296858.1, WP_083498864.1